# Carbon fixation in photosynthetic organisms - Ectothiorhodospira haloalkaliphila
KEGG pathway hhc00710
Organism: Ectothiorhodospira haloalkaliphila (Prokaryotes > Bacteria > other Gammaproteobacteria > Ectothiorhodospira)
Derived from the reference map by orthology, which does not show that the pathway is active here.
Only part of this genome's gene assignments is listed here.
Class: Metabolism > Energy metabolism

Reductive pentose phosphate cycle (Calvin cycle) (module M00165, complete in this genome):
(1) CO2 + D-Ribulose 1,5-bisphosphate => 3-Phospho-D-glycerate. D-Ribulose 1,5-bisphosphate + CO2 + H2O <=> 2 3-Phospho-D-glycerate (R00024, EC 4.1.1.39). Catalysed by ribulose-bisphosphate carboxylase large chain: rbcL (M911_12300), M911_12380, rbcL (M911_13230); ribulose-bisphosphate carboxylase small chain: M911_12305, M911_13235, M911_16210.
(2) 3-Phospho-D-glycerate => 3-Phospho-D-glyceroyl phosphate. ATP + 3-Phospho-D-glycerate <=> ADP + 3-Phospho-D-glyceroyl phosphate (R01512, EC 2.7.2.3). Catalysed by phosphoglycerate kinase: M911_14380.
(3) 3-Phospho-D-glyceroyl phosphate => D-Glyceraldehyde 3-phosphate. D-Glyceraldehyde 3-phosphate + Orthophosphate + NAD+ <=> 3-Phospho-D-glyceroyl phosphate + NADH + H+ (R01061, EC 1.2.1.12). Catalysed by glyceraldehyde 3-phosphate dehydrogenase (phosphorylating): M911_14385.
(4) D-Glyceraldehyde 3-phosphate <=> Glycerone phosphate (R01015, EC 5.3.1.1). Catalysed by triosephosphate isomerase (TIM): M911_04510.
(5) D-Glyceraldehyde 3-phosphate + Glycerone phosphate => D-Fructose 1,6-bisphosphate. D-Fructose 1,6-bisphosphate <=> Glycerone phosphate + D-Glyceraldehyde 3-phosphate (R01068, EC 4.1.2.13). Catalysed by fructose-bisphosphate aldolase, class II: M911_14370.
(6) D-Fructose 1,6-bisphosphate => D-Fructose 6-phosphate. D-Fructose 1,6-bisphosphate + H2O <=> D-Fructose 6-phosphate + Orthophosphate (R00762, EC 3.1.3.11). Catalysed by fructose-1,6-bisphosphatase I: M911_03690, M911_14600.
(7) D-Fructose 6-phosphate + D-Glyceraldehyde 3-phosphate <=> D-Erythrose 4-phosphate + D-Xylulose 5-phosphate (R01067, EC 2.2.1.1). Catalysed by transketolase: M911_14390.
(8) D-Erythrose 4-phosphate + Glycerone phosphate => Sedoheptulose 1,7-bisphosphate. Sedoheptulose 1,7-bisphosphate <=> Glycerone phosphate + D-Erythrose 4-phosphate (R01829, EC 4.1.2.13). Catalysed by fructose-bisphosphate aldolase, class II: M911_14370.
(9) From the product of step 7: D-Erythrose 4-phosphate + D-Fructose 6-phosphate => Sedoheptulose 7-phosphate + D-Glyceraldehyde 3-phosphate. Sedoheptulose 7-phosphate + D-Glyceraldehyde 3-phosphate <=> D-Erythrose 4-phosphate + D-Fructose 6-phosphate (R08575, EC 2.2.1.2). Catalysed by transaldolase: M911_03310, M911_05010.
(10) From the product of step 8: Sedoheptulose 1,7-bisphosphate => Sedoheptulose 7-phosphate. Reaction R01845.
(11) Sedoheptulose 7-phosphate + D-Glyceraldehyde 3-phosphate <=> D-Ribose 5-phosphate + D-Xylulose 5-phosphate (R01641, EC 2.2.1.1). Catalysed by transketolase: M911_14390.
(12) D-Ribose 5-phosphate <=> D-Ribulose 5-phosphate (R01056, EC 5.3.1.6). Catalysed by ribose 5-phosphate isomerase A: M911_13805.
(13) From the product of step 11: D-Xylulose 5-phosphate => D-Ribulose 5-phosphate. D-Ribulose 5-phosphate <=> D-Xylulose 5-phosphate (R01529, EC 5.1.3.1). Catalysed by ribulose-phosphate 3-epimerase: M911_14705.
(14) D-Ribulose 5-phosphate => D-Ribulose 1,5-bisphosphate. ATP + D-Ribulose 5-phosphate <=> ADP + D-Ribulose 1,5-bisphosphate (R01523, EC 2.7.1.19). Catalysed by phosphoribulokinase: M911_16585.

CAM (Crassulacean acid metabolism), dark (module M00168, complete in this genome):
(1) Phosphoenolpyruvate + CO2 => Oxaloacetate. Orthophosphate + Oxaloacetate <=> H2O + Phosphoenolpyruvate + CO2 (R00345, EC 4.1.1.31). Catalysed by phosphoenolpyruvate carboxylase: M911_03670.
(2) Oxaloacetate => (S)-Malate. (S)-Malate + NAD+ <=> Oxaloacetate + NADH + H+ (R00342, EC 1.1.1.37). Catalysed by malate dehydrogenase: M911_15375.

Further reactions:
- Oxaloacetate => Phosphoenolpyruvate. ATP + Oxaloacetate <=> ADP + Phosphoenolpyruvate + CO2 (R00341, EC 4.1.1.49). Catalysed by phosphoenolpyruvate carboxykinase (ATP): M911_10910.
- (S)-Malate <=> Pyruvate + CO2. (S)-Malate + NADP+ <=> Pyruvate + CO2 + NADPH + H+ (R00216, EC 1.1.1.40). Catalysed by malate dehydrogenase (oxaloacetate-decarboxylating)(NADP+): M911_08940.

Modules complete in this genome:
- CAM (Crassulacean acid metabolism), dark (M00168)
- Reductive pentose phosphate cycle (Calvin cycle) (M00165)
